Transport, extracellular in Paraclostridium bifermentans MGYG HGUT 00024 (part 1 of 2)
Subsystem of AGORA2 Paraclostridium bifermentans MGYG HGUT 00024, a genome-scale metabolic model of Paraclostridium bifermentans MGYG HGUT 00024, version 2.01. It holds 154 reactions and 143 genes.
Reactions are grouped by the subsystem they have in other AGORA2 strains.

1. 1,2 diacylglycerol transport (extracellular to cytoplasm, n-C18:0)
   1,2-Diacyl-sn-glycerol (dioctadecanoyl, n-C18:0) [extracellular] → 1,2-Diacyl-sn-glycerol (dioctadecanoyl, n-C18:0) [cytoplasm]

2. meso-2,6-Diaminoheptanedioate transport via proton symport, reversible
   meso-2,6-Diaminoheptanedioate [extracellular] + H+ [extracellular] ⇌ meso-2,6-Diaminoheptanedioate [cytoplasm] + H+ [cytoplasm]

3. Acetaldehyde Reversible Transport
   Acetaldehyde [extracellular] ⇌ Acetaldehyde [cytoplasm]
   MetaNetX MNXR95212

4. N-Acetyl-D-glucosamine transport via PEP:Pyr PTS, EC 2.7.1.69
   N-acetyl-D-glucosamine [extracellular] + Phosphoenolpyruvate [cytoplasm] → N-acetyl-D-glucosamine 6-phosphate(2-) [cytoplasm] + Pyruvate [cytoplasm]
   Genes: Paraclostridium_bifermentans_MGYG_HGUT_00024__.RAST.CDS.26 and Paraclostridium_bifermentans_MGYG_HGUT_00024__.RAST.CDS.1329 and unknown gene and Paraclostridium_bifermentans_MGYG_HGUT_00024__.RAST.CDS.1329
   MetaNetX MNXR81468

5. acetate transporter
   Acetate [extracellular] ⇌ Acetate [cytoplasm]

6. Adenosine Transport Cnt3
   Adenosine [extracellular] + H+ [extracellular] ⇌ Adenosine [cytoplasm] + H+ [cytoplasm]
   Genes: Paraclostridium_bifermentans_MGYG_HGUT_00024__.RAST.CDS.1032 or Paraclostridium_bifermentans_MGYG_HGUT_00024__.RAST.CDS.1017
   MetaNetX MNXR491

7. Adenosylcobalamin transport via ABC system
   Adenosylcobalamin [extracellular] + ATP [cytoplasm] + H2O [cytoplasm] → Adenosylcobalamin [cytoplasm] + ADP [cytoplasm] + H+ [cytoplasm] + phosphate [cytoplasm]
   Genes: (Paraclostridium_bifermentans_MGYG_HGUT_00024__.RAST.CDS.562 or Paraclostridium_bifermentans_MGYG_HGUT_00024__.RAST.CDS.1802 or Paraclostridium_bifermentans_MGYG_HGUT_00024__.RAST.CDS.588) and (Paraclostridium_bifermentans_MGYG_HGUT_00024__.RAST.CDS.561 or Paraclostridium_bifermentans_MGYG_HGUT_00024__.RAST.CDS.1803 or Paraclostridium_bifermentans_MGYG_HGUT_00024__.RAST.CDS.587) and (Paraclostridium_bifermentans_MGYG_HGUT_00024__.RAST.CDS.586 or Paraclostridium_bifermentans_MGYG_HGUT_00024__.RAST.CDS.1804)
   MetaNetX MNXR79875

8. L-alanyl-L-aspartate transport via ABC system
   L-alanyl-L-aspartate [extracellular] + ATP [cytoplasm] + H2O [cytoplasm] → ADP [cytoplasm] + L-alanyl-L-aspartate [cytoplasm] + H+ [cytoplasm] + phosphate [cytoplasm]
   Genes: Paraclostridium_bifermentans_MGYG_HGUT_00024__.RAST.CDS.619 or Paraclostridium_bifermentans_MGYG_HGUT_00024__.RAST.CDS.2645 or Paraclostridium_bifermentans_MGYG_HGUT_00024__.RAST.CDS.617 or Paraclostridium_bifermentans_MGYG_HGUT_00024__.RAST.CDS.2643 or Paraclostridium_bifermentans_MGYG_HGUT_00024__.RAST.CDS.2644 or Paraclostridium_bifermentans_MGYG_HGUT_00024__.RAST.CDS.618 or Paraclostridium_bifermentans_MGYG_HGUT_00024__.RAST.CDS.1815 or Paraclostridium_bifermentans_MGYG_HGUT_00024__.RAST.CDS.2639 or Paraclostridium_bifermentans_MGYG_HGUT_00024__.RAST.CDS.1345 or Paraclostridium_bifermentans_MGYG_HGUT_00024__.RAST.CDS.615 or Paraclostridium_bifermentans_MGYG_HGUT_00024__.RAST.CDS.681 or Paraclostridium_bifermentans_MGYG_HGUT_00024__.RAST.CDS.2640 or Paraclostridium_bifermentans_MGYG_HGUT_00024__.RAST.CDS.1758
   MetaNetX MNXR66728

9. L-alanyl-L-glutamine transport via ABC system
   L-alanyl-L-glutamine [extracellular] + ATP [cytoplasm] + H2O [cytoplasm] → ADP [cytoplasm] + L-alanyl-L-glutamine [cytoplasm] + H+ [cytoplasm] + phosphate [cytoplasm]
   Genes: Paraclostridium_bifermentans_MGYG_HGUT_00024__.RAST.CDS.2645 or Paraclostridium_bifermentans_MGYG_HGUT_00024__.RAST.CDS.619 or Paraclostridium_bifermentans_MGYG_HGUT_00024__.RAST.CDS.617 or Paraclostridium_bifermentans_MGYG_HGUT_00024__.RAST.CDS.2643 or Paraclostridium_bifermentans_MGYG_HGUT_00024__.RAST.CDS.618 or Paraclostridium_bifermentans_MGYG_HGUT_00024__.RAST.CDS.2644 or Paraclostridium_bifermentans_MGYG_HGUT_00024__.RAST.CDS.1815 or Paraclostridium_bifermentans_MGYG_HGUT_00024__.RAST.CDS.1758 or Paraclostridium_bifermentans_MGYG_HGUT_00024__.RAST.CDS.2640 or Paraclostridium_bifermentans_MGYG_HGUT_00024__.RAST.CDS.681 or Paraclostridium_bifermentans_MGYG_HGUT_00024__.RAST.CDS.615 or Paraclostridium_bifermentans_MGYG_HGUT_00024__.RAST.CDS.1345 or Paraclostridium_bifermentans_MGYG_HGUT_00024__.RAST.CDS.2639
   MetaNetX MNXR66733

10. L-alanyl-L-glutamate transport via ABC system
   L-alanyl-L-glutamate [extracellular] + ATP [cytoplasm] + H2O [cytoplasm] → ADP [cytoplasm] + L-alanyl-L-glutamate [cytoplasm] + H+ [cytoplasm] + phosphate [cytoplasm]
   Genes: Paraclostridium_bifermentans_MGYG_HGUT_00024__.RAST.CDS.619 or Paraclostridium_bifermentans_MGYG_HGUT_00024__.RAST.CDS.2645 or Paraclostridium_bifermentans_MGYG_HGUT_00024__.RAST.CDS.2643 or Paraclostridium_bifermentans_MGYG_HGUT_00024__.RAST.CDS.617 or Paraclostridium_bifermentans_MGYG_HGUT_00024__.RAST.CDS.618 or Paraclostridium_bifermentans_MGYG_HGUT_00024__.RAST.CDS.2644 or Paraclostridium_bifermentans_MGYG_HGUT_00024__.RAST.CDS.1815 or Paraclostridium_bifermentans_MGYG_HGUT_00024__.RAST.CDS.681 or Paraclostridium_bifermentans_MGYG_HGUT_00024__.RAST.CDS.2640 or Paraclostridium_bifermentans_MGYG_HGUT_00024__.RAST.CDS.1758 or Paraclostridium_bifermentans_MGYG_HGUT_00024__.RAST.CDS.2639 or Paraclostridium_bifermentans_MGYG_HGUT_00024__.RAST.CDS.1345 or Paraclostridium_bifermentans_MGYG_HGUT_00024__.RAST.CDS.615
   MetaNetX MNXR27782

11. L-alanylglycine transport via ABC system
   L-alanylglycine [extracellular] + ATP [cytoplasm] + H2O [cytoplasm] → ADP [cytoplasm] + L-alanylglycine [cytoplasm] + H+ [cytoplasm] + phosphate [cytoplasm]
   Genes: Paraclostridium_bifermentans_MGYG_HGUT_00024__.RAST.CDS.619 or Paraclostridium_bifermentans_MGYG_HGUT_00024__.RAST.CDS.2645 or Paraclostridium_bifermentans_MGYG_HGUT_00024__.RAST.CDS.617 or Paraclostridium_bifermentans_MGYG_HGUT_00024__.RAST.CDS.2643 or Paraclostridium_bifermentans_MGYG_HGUT_00024__.RAST.CDS.2644 or Paraclostridium_bifermentans_MGYG_HGUT_00024__.RAST.CDS.618 or Paraclostridium_bifermentans_MGYG_HGUT_00024__.RAST.CDS.1815 or Paraclostridium_bifermentans_MGYG_HGUT_00024__.RAST.CDS.1758 or Paraclostridium_bifermentans_MGYG_HGUT_00024__.RAST.CDS.2640 or Paraclostridium_bifermentans_MGYG_HGUT_00024__.RAST.CDS.681 or Paraclostridium_bifermentans_MGYG_HGUT_00024__.RAST.CDS.1345 or Paraclostridium_bifermentans_MGYG_HGUT_00024__.RAST.CDS.615 or Paraclostridium_bifermentans_MGYG_HGUT_00024__.RAST.CDS.2639
   MetaNetX MNXR66734

12. L-alanyl-L-histidine transport via ABC system
   L-alanyl-L-histidine [extracellular] + ATP [cytoplasm] + H2O [cytoplasm] → ADP [cytoplasm] + L-alanyl-L-histidine [cytoplasm] + H+ [cytoplasm] + phosphate [cytoplasm]
   Genes: Paraclostridium_bifermentans_MGYG_HGUT_00024__.RAST.CDS.619 or Paraclostridium_bifermentans_MGYG_HGUT_00024__.RAST.CDS.2645 or Paraclostridium_bifermentans_MGYG_HGUT_00024__.RAST.CDS.617 or Paraclostridium_bifermentans_MGYG_HGUT_00024__.RAST.CDS.2643 or Paraclostridium_bifermentans_MGYG_HGUT_00024__.RAST.CDS.2644 or Paraclostridium_bifermentans_MGYG_HGUT_00024__.RAST.CDS.618 or Paraclostridium_bifermentans_MGYG_HGUT_00024__.RAST.CDS.1815 or Paraclostridium_bifermentans_MGYG_HGUT_00024__.RAST.CDS.2639 or Paraclostridium_bifermentans_MGYG_HGUT_00024__.RAST.CDS.1345 or Paraclostridium_bifermentans_MGYG_HGUT_00024__.RAST.CDS.615 or Paraclostridium_bifermentans_MGYG_HGUT_00024__.RAST.CDS.2640 or Paraclostridium_bifermentans_MGYG_HGUT_00024__.RAST.CDS.681 or Paraclostridium_bifermentans_MGYG_HGUT_00024__.RAST.CDS.1758
   MetaNetX MNXR66735

13. L-alanyl-L-leucine transport via ABC system
   L-alanyl-L-leucine [extracellular] + ATP [cytoplasm] + H2O [cytoplasm] → ADP [cytoplasm] + L-alanyl-L-leucine [cytoplasm] + H+ [cytoplasm] + phosphate [cytoplasm]
   Genes: Paraclostridium_bifermentans_MGYG_HGUT_00024__.RAST.CDS.2645 or Paraclostridium_bifermentans_MGYG_HGUT_00024__.RAST.CDS.619 or Paraclostridium_bifermentans_MGYG_HGUT_00024__.RAST.CDS.617 or Paraclostridium_bifermentans_MGYG_HGUT_00024__.RAST.CDS.2643 or Paraclostridium_bifermentans_MGYG_HGUT_00024__.RAST.CDS.2644 or Paraclostridium_bifermentans_MGYG_HGUT_00024__.RAST.CDS.618 or Paraclostridium_bifermentans_MGYG_HGUT_00024__.RAST.CDS.1815 or Paraclostridium_bifermentans_MGYG_HGUT_00024__.RAST.CDS.1758 or Paraclostridium_bifermentans_MGYG_HGUT_00024__.RAST.CDS.681 or Paraclostridium_bifermentans_MGYG_HGUT_00024__.RAST.CDS.2640 or Paraclostridium_bifermentans_MGYG_HGUT_00024__.RAST.CDS.1345 or Paraclostridium_bifermentans_MGYG_HGUT_00024__.RAST.CDS.615 or Paraclostridium_bifermentans_MGYG_HGUT_00024__.RAST.CDS.2639
   MetaNetX MNXR66736

14. L-alanyl-L-threonine transport via ABC system
   L-alanyl-L-threonine [extracellular] + ATP [cytoplasm] + H2O [cytoplasm] → ADP [cytoplasm] + L-alanyl-L-threonine [cytoplasm] + H+ [cytoplasm] + phosphate [cytoplasm]
   Genes: Paraclostridium_bifermentans_MGYG_HGUT_00024__.RAST.CDS.2645 or Paraclostridium_bifermentans_MGYG_HGUT_00024__.RAST.CDS.619 or Paraclostridium_bifermentans_MGYG_HGUT_00024__.RAST.CDS.2643 or Paraclostridium_bifermentans_MGYG_HGUT_00024__.RAST.CDS.617 or Paraclostridium_bifermentans_MGYG_HGUT_00024__.RAST.CDS.2644 or Paraclostridium_bifermentans_MGYG_HGUT_00024__.RAST.CDS.618 or Paraclostridium_bifermentans_MGYG_HGUT_00024__.RAST.CDS.1815 or Paraclostridium_bifermentans_MGYG_HGUT_00024__.RAST.CDS.1758 or Paraclostridium_bifermentans_MGYG_HGUT_00024__.RAST.CDS.681 or Paraclostridium_bifermentans_MGYG_HGUT_00024__.RAST.CDS.2640 or Paraclostridium_bifermentans_MGYG_HGUT_00024__.RAST.CDS.1345 or Paraclostridium_bifermentans_MGYG_HGUT_00024__.RAST.CDS.615 or Paraclostridium_bifermentans_MGYG_HGUT_00024__.RAST.CDS.2639
   MetaNetX MNXR79909

15. L-alanine transport in via proton symport
   L-alanine [extracellular] + H+ [extracellular] → L-alanine [cytoplasm] + H+ [cytoplasm]
   Genes: Paraclostridium_bifermentans_MGYG_HGUT_00024__.RAST.CDS.1459

16. Alanine-Sodium symporter
   L-alanine [extracellular] + Sodium [extracellular] ⇌ L-alanine [cytoplasm] + Sodium [cytoplasm]
   Genes: Paraclostridium_bifermentans_MGYG_HGUT_00024__.RAST.CDS.1822
   MetaNetX MNXR637

17. arbutin transport via PEP:Pyr PTS
   Arbutin [extracellular] + Phosphoenolpyruvate [cytoplasm] → Arbutin 6-phosphate [cytoplasm] + Pyruvate [cytoplasm]
   Genes: Paraclostridium_bifermentans_MGYG_HGUT_00024__.RAST.CDS.2524 and unknown gene and Paraclostridium_bifermentans_MGYG_HGUT_00024__.RAST.CDS.26 and Paraclostridium_bifermentans_MGYG_HGUT_00024__.RAST.CDS.2524 and Paraclostridium_bifermentans_MGYG_HGUT_00024__.RAST.CDS.2524
   MetaNetX MNXR27756

18. L-arabinose transport via ABC system, EC 3.6.3.17
   L-arabinose [extracellular] + ATP [cytoplasm] + H2O [cytoplasm] → ADP [cytoplasm] + L-arabinose [cytoplasm] + H+ [cytoplasm] + phosphate [cytoplasm]
   Genes: (Paraclostridium_bifermentans_MGYG_HGUT_00024__.RAST.CDS.2033 and Paraclostridium_bifermentans_MGYG_HGUT_00024__.RAST.CDS.2032 and unknown gene) or Paraclostridium_bifermentans_MGYG_HGUT_00024__.RAST.CDS.1939
   MetaNetX MNXR774

19. L arginine transport in via proton symport
   L-arginine [extracellular] + H+ [extracellular] → L-arginine [cytoplasm] + H+ [cytoplasm]
   MetaNetX MNXR786

20. Y+Lat2 Utilized Transport
   L-arginine [extracellular] + Ornithine [cytoplasm] ⇌ L-arginine [cytoplasm] + Ornithine [extracellular]
   Genes: Paraclostridium_bifermentans_MGYG_HGUT_00024__.RAST.CDS.574 or Paraclostridium_bifermentans_MGYG_HGUT_00024__.RAST.CDS.1127 or Paraclostridium_bifermentans_MGYG_HGUT_00024__.RAST.CDS.490 or Paraclostridium_bifermentans_MGYG_HGUT_00024__.RAST.CDS.1043 or Paraclostridium_bifermentans_MGYG_HGUT_00024__.RAST.CDS.1138 or Paraclostridium_bifermentans_MGYG_HGUT_00024__.RAST.CDS.951 or Paraclostridium_bifermentans_MGYG_HGUT_00024__.RAST.CDS.952 or Paraclostridium_bifermentans_MGYG_HGUT_00024__.RAST.CDS.1133
   MetaNetX MNXR30738

21. arsenobetaine transport in via proton symport
   Arsenobetaine [extracellular] + H+ [extracellular] ⇌ Arsenobetaine [cytoplasm] + H+ [cytoplasm]
   Genes: Paraclostridium_bifermentans_MGYG_HGUT_00024__.RAST.CDS.697 or Paraclostridium_bifermentans_MGYG_HGUT_00024__.RAST.CDS.1611
   MetaNetX MNXR79899

22. arsenite transport via diffusion
   arsenite [extracellular] ⇌ arsenite [cytoplasm]
   Genes: Paraclostridium_bifermentans_MGYG_HGUT_00024__.RAST.CDS.889
   MetaNetX MNXR854

23. Arsenate transport via permease
   arsenate [extracellular] ⇌ arsenate [cytoplasm]
   Genes: Paraclostridium_bifermentans_MGYG_HGUT_00024__.RAST.CDS.889
   MetaNetX MNXR66725

24. L-aspartate reversible transport via proton symport
   L-aspartate [extracellular] + H+ [extracellular] ⇌ L-aspartate [cytoplasm] + H+ [cytoplasm]
   MetaNetX MNXR873

25. Transport of (R)-3-hydroxybutanoate [extraorganism-cytosol](passive)
   (R)-3-hydroxybutyrate [extracellular] ⇌ (R)-3-hydroxybutyrate [cytoplasm]
   Genes: Paraclostridium_bifermentans_MGYG_HGUT_00024__.RAST.CDS.2900
   MetaNetX MNXR29431

26. Biotin transport via ABC system
   ATP [cytoplasm] + Biotin [extracellular] + H2O [cytoplasm] → ADP [cytoplasm] + Biotin [cytoplasm] + H+ [cytoplasm] + phosphate [cytoplasm]
   Genes: Paraclostridium_bifermentans_MGYG_HGUT_00024__.RAST.CDS.498
   MetaNetX MNXR27598

27. butanesulfonate transport via ABC system
   ATP [cytoplasm] + butanesulfonate [extracellular] + H2O [cytoplasm] → ADP [cytoplasm] + butanesulfonate [cytoplasm] + H+ [cytoplasm] + phosphate [cytoplasm]
   Genes: unknown gene and Paraclostridium_bifermentans_MGYG_HGUT_00024__.RAST.CDS.228 and unknown gene
   MetaNetX MNXR55116

28. Calcium transport via proton antiport, irreversible
   calcium(2+) [extracellular] + H+ [cytoplasm] → calcium(2+) [cytoplasm] + H+ [extracellular]
   Genes: Paraclostridium_bifermentans_MGYG_HGUT_00024__.RAST.CDS.1689
   MetaNetX MNXR1036

29. Cob(1)alamin transport via ABC system, EC 3.6.3.33
   ATP [cytoplasm] + Cob(I)alamin [extracellular] + H2O [cytoplasm] → ADP [cytoplasm] + Cob(I)alamin [cytoplasm] + H+ [cytoplasm] + phosphate [cytoplasm]
   Genes: (Paraclostridium_bifermentans_MGYG_HGUT_00024__.RAST.CDS.561 or Paraclostridium_bifermentans_MGYG_HGUT_00024__.RAST.CDS.1803 or Paraclostridium_bifermentans_MGYG_HGUT_00024__.RAST.CDS.587) and (Paraclostridium_bifermentans_MGYG_HGUT_00024__.RAST.CDS.1804 or Paraclostridium_bifermentans_MGYG_HGUT_00024__.RAST.CDS.586) and (Paraclostridium_bifermentans_MGYG_HGUT_00024__.RAST.CDS.1802 or Paraclostridium_bifermentans_MGYG_HGUT_00024__.RAST.CDS.588 or Paraclostridium_bifermentans_MGYG_HGUT_00024__.RAST.CDS.562) and unknown gene
   MetaNetX MNXR81871

30. Cob(II)alamin transport via ABC system
   ATP [cytoplasm] + Cob(II)alamin [extracellular] + H2O [cytoplasm] → ADP [cytoplasm] + Cob(II)alamin [cytoplasm] + H+ [cytoplasm] + phosphate [cytoplasm]
   Genes: (Paraclostridium_bifermentans_MGYG_HGUT_00024__.RAST.CDS.588 or Paraclostridium_bifermentans_MGYG_HGUT_00024__.RAST.CDS.1802 or Paraclostridium_bifermentans_MGYG_HGUT_00024__.RAST.CDS.562) and (Paraclostridium_bifermentans_MGYG_HGUT_00024__.RAST.CDS.561 or Paraclostridium_bifermentans_MGYG_HGUT_00024__.RAST.CDS.1803 or Paraclostridium_bifermentans_MGYG_HGUT_00024__.RAST.CDS.587) and (Paraclostridium_bifermentans_MGYG_HGUT_00024__.RAST.CDS.1804 or Paraclostridium_bifermentans_MGYG_HGUT_00024__.RAST.CDS.586)
   MetaNetX MNXR79901

31. cadmium transport out via ABC system, EC 3.6.3.3, 3.6.3.46
   ATP [cytoplasm] + Cadmium [cytoplasm] + H2O [cytoplasm] → ADP [cytoplasm] + Cadmium [extracellular] + H+ [cytoplasm] + phosphate [cytoplasm]
   Genes: Paraclostridium_bifermentans_MGYG_HGUT_00024__.RAST.CDS.2459 or Paraclostridium_bifermentans_MGYG_HGUT_00024__.RAST.CDS.612 or Paraclostridium_bifermentans_MGYG_HGUT_00024__.RAST.CDS.2685 or Paraclostridium_bifermentans_MGYG_HGUT_00024__.RAST.CDS.3023
   MetaNetX MNXR19981

32. cellobiose transport via PEPPyr PTS
   cellobiose [extracellular] + Phosphoenolpyruvate [cytoplasm] → 6-Phospho-beta-D-glucosyl-(1,4)-D-glucose [cytoplasm] + Pyruvate [cytoplasm]
   Genes: ((Paraclostridium_bifermentans_MGYG_HGUT_00024__.RAST.CDS.1870 or Paraclostridium_bifermentans_MGYG_HGUT_00024__.RAST.CDS.3337 or Paraclostridium_bifermentans_MGYG_HGUT_00024__.RAST.CDS.3366) and (Paraclostridium_bifermentans_MGYG_HGUT_00024__.RAST.CDS.657 or Paraclostridium_bifermentans_MGYG_HGUT_00024__.RAST.CDS.655)) or Paraclostridium_bifermentans_MGYG_HGUT_00024__.RAST.CDS.658
   MetaNetX MNXR66727

33. L-cysteinylglycine transport via ABC system
   ATP [cytoplasm] + L-cysteinylglycine [extracellular] + H2O [cytoplasm] → ADP [cytoplasm] + L-cysteinylglycine [cytoplasm] + H+ [cytoplasm] + phosphate [cytoplasm]
   Genes: Paraclostridium_bifermentans_MGYG_HGUT_00024__.RAST.CDS.619 or Paraclostridium_bifermentans_MGYG_HGUT_00024__.RAST.CDS.2645 or Paraclostridium_bifermentans_MGYG_HGUT_00024__.RAST.CDS.617 or Paraclostridium_bifermentans_MGYG_HGUT_00024__.RAST.CDS.2643 or Paraclostridium_bifermentans_MGYG_HGUT_00024__.RAST.CDS.618 or Paraclostridium_bifermentans_MGYG_HGUT_00024__.RAST.CDS.2644 or Paraclostridium_bifermentans_MGYG_HGUT_00024__.RAST.CDS.1815 or Paraclostridium_bifermentans_MGYG_HGUT_00024__.RAST.CDS.1758 or Paraclostridium_bifermentans_MGYG_HGUT_00024__.RAST.CDS.681 or Paraclostridium_bifermentans_MGYG_HGUT_00024__.RAST.CDS.2640 or Paraclostridium_bifermentans_MGYG_HGUT_00024__.RAST.CDS.1345 or Paraclostridium_bifermentans_MGYG_HGUT_00024__.RAST.CDS.615 or Paraclostridium_bifermentans_MGYG_HGUT_00024__.RAST.CDS.2639
   MetaNetX MNXR1130

34. CO2 Transporter via Diffusion
   CO2 [extracellular] ⇌ CO2 [cytoplasm]
   MetaNetX MNXR96810

35. cobalt transport in/out via permease (no H+)
   Co2+ [cytoplasm] ⇌ Co2+ [extracellular]
   Genes: Paraclostridium_bifermentans_MGYG_HGUT_00024__.RAST.CDS.1098
   MetaNetX MNXR82021

36. chromate transport out via proton antiport
   chromate [cytoplasm] + H+ [extracellular] ⇌ chromate [extracellular] + H+ [cytoplasm]
   Genes: Paraclostridium_bifermentans_MGYG_HGUT_00024__.RAST.CDS.2602 or Paraclostridium_bifermentans_MGYG_HGUT_00024__.RAST.CDS.2601
   MetaNetX MNXR79905

37. Cytidine Transport in via Proton Symport, Reversible
   Cytidine [extracellular] + H+ [extracellular] ⇌ Cytidine [cytoplasm] + H+ [cytoplasm]
   Genes: Paraclostridium_bifermentans_MGYG_HGUT_00024__.RAST.CDS.1032 or Paraclostridium_bifermentans_MGYG_HGUT_00024__.RAST.CDS.1017
   MetaNetX MNXR1379

38. deoxyadenosine transport in via proton symport reversible
   2-deoxyadenosine [extracellular] + H+ [extracellular] ⇌ 2-deoxyadenosine [cytoplasm] + H+ [cytoplasm]
   Genes: (Paraclostridium_bifermentans_MGYG_HGUT_00024__.RAST.CDS.1032 or Paraclostridium_bifermentans_MGYG_HGUT_00024__.RAST.CDS.1017) and unknown gene
   MetaNetX MNXR1406

39. D-Alanine Transport via Proton Symport
   D-alanine [extracellular] + H+ [extracellular] ⇌ D-alanine [cytoplasm] + H+ [cytoplasm]
   Genes: Paraclostridium_bifermentans_MGYG_HGUT_00024__.RAST.CDS.1459
   MetaNetX MNXR97135

40. deoxycytidine transport in via proton symport reversible
   Deoxycytidine [extracellular] + H+ [extracellular] ⇌ Deoxycytidine [cytoplasm] + H+ [cytoplasm]
   Genes: Paraclostridium_bifermentans_MGYG_HGUT_00024__.RAST.CDS.1032 or Paraclostridium_bifermentans_MGYG_HGUT_00024__.RAST.CDS.1017
   MetaNetX MNXR1480

41. 2-dehydro-3-deoxy-D-gluconate transport via proton symport, reversible
   2-Dehydro-3-deoxy-D-gluconate [extracellular] + H+ [extracellular] ⇌ 2-Dehydro-3-deoxy-D-gluconate [cytoplasm] + H+ [cytoplasm]
   Genes: Paraclostridium_bifermentans_MGYG_HGUT_00024__.RAST.CDS.2915
   MetaNetX MNXR1483

42. deoxyguanosine transport in via proton symport
   Deoxyguanosine [extracellular] + H+ [extracellular] → Deoxyguanosine [cytoplasm] + H+ [cytoplasm]
   Genes: Paraclostridium_bifermentans_MGYG_HGUT_00024__.RAST.CDS.1017 or Paraclostridium_bifermentans_MGYG_HGUT_00024__.RAST.CDS.1032
   MetaNetX MNXR1529

43. deoxyinosine transport in via proton symport
   Deoxyinosine [extracellular] + H+ [extracellular] → Deoxyinosine [cytoplasm] + H+ [cytoplasm]
   Genes: Paraclostridium_bifermentans_MGYG_HGUT_00024__.RAST.CDS.1017 or Paraclostridium_bifermentans_MGYG_HGUT_00024__.RAST.CDS.1032
   MetaNetX MNXR1603

44. Deoxyribose transport via ABC system
   ATP [cytoplasm] + 2-deoxy-D-ribose [extracellular] + H2O [cytoplasm] → ADP [cytoplasm] + 2-deoxy-D-ribose [cytoplasm] + H+ [cytoplasm] + phosphate [cytoplasm]
   Genes: Paraclostridium_bifermentans_MGYG_HGUT_00024__.RAST.CDS.1179 and Paraclostridium_bifermentans_MGYG_HGUT_00024__.RAST.CDS.1181 and Paraclostridium_bifermentans_MGYG_HGUT_00024__.RAST.CDS.1180 and Paraclostridium_bifermentans_MGYG_HGUT_00024__.RAST.CDS.1182
   MetaNetX MNXR53371

45. deoxyuridine transport in via proton symport
   Deoxyuridine [extracellular] + H+ [extracellular] → Deoxyuridine [cytoplasm] + H+ [cytoplasm]
   Genes: Paraclostridium_bifermentans_MGYG_HGUT_00024__.RAST.CDS.1032 or Paraclostridium_bifermentans_MGYG_HGUT_00024__.RAST.CDS.1017
   MetaNetX MNXR1815

46. D-Lactate Transport via Proton Symport
   H+ [extracellular] + D-lactate [extracellular] ⇌ H+ [cytoplasm] + D-lactate [cytoplasm]
   MetaNetX MNXR97838

47. Ethanolamine transport in via proton symport
   Ethanolamine [extracellular] + H+ [extracellular] → Ethanolamine [cytoplasm] + H+ [cytoplasm]
   Genes: Paraclostridium_bifermentans_MGYG_HGUT_00024__.RAST.CDS.1658
   MetaNetX MNXR1925

48. ethanesulfonate transport via ABC system
   ATP [cytoplasm] + ethanesulfonate [extracellular] + H2O [cytoplasm] → ADP [cytoplasm] + ethanesulfonate [cytoplasm] + H+ [cytoplasm] + phosphate [cytoplasm]
   Genes: unknown gene and Paraclostridium_bifermentans_MGYG_HGUT_00024__.RAST.CDS.228 and unknown gene
   MetaNetX MNXR68817

49. ethanol reversible transport via proton symport
   Ethanol [extracellular] + H+ [extracellular] ⇌ Ethanol [cytoplasm] + H+ [cytoplasm]

50. iron (II) transport via ABC system
   ATP [cytoplasm] + Fe2+ [extracellular] + H2O [cytoplasm] → ADP [cytoplasm] + Fe2+ [cytoplasm] + H+ [cytoplasm] + phosphate [cytoplasm]
   Genes: Paraclostridium_bifermentans_MGYG_HGUT_00024__.RAST.CDS.721 or Paraclostridium_bifermentans_MGYG_HGUT_00024__.RAST.CDS.2584 or Paraclostridium_bifermentans_MGYG_HGUT_00024__.RAST.CDS.507
   MetaNetX MNXR2211

51. iron (III) transport via ABC system, EC 3.6.3.30
   ATP [cytoplasm] + Fe3+ [extracellular] + H2O [cytoplasm] → ADP [cytoplasm] + Fe3+ [cytoplasm] + H+ [cytoplasm] + phosphate [cytoplasm]
   MetaNetX MNXR2227

52. Ferrichrome transport via ABC module
   ATP [cytoplasm] + Ferrichrome [extracellular] + H2O [cytoplasm] → ADP [cytoplasm] + Ferrichrome [cytoplasm] + H+ [cytoplasm] + phosphate [cytoplasm]
   Genes: (Paraclostridium_bifermentans_MGYG_HGUT_00024__.RAST.CDS.1866 and Paraclostridium_bifermentans_MGYG_HGUT_00024__.RAST.CDS.1864 and Paraclostridium_bifermentans_MGYG_HGUT_00024__.RAST.CDS.1865) or (unknown gene and Paraclostridium_bifermentans_MGYG_HGUT_00024__.RAST.CDS.245 and unknown genes
   MetaNetX MNXR2233

53. Folate Transport via Proton Symport
   Folate [extracellular] + H+ [extracellular] ⇌ Folate [cytoplasm] + H+ [cytoplasm]
   MetaNetX MNXR99612

54. formate transport in via proton symport
   Formate [extracellular] + H+ [extracellular] ⇌ Formate [cytoplasm] + H+ [cytoplasm]
   Genes: Paraclostridium_bifermentans_MGYG_HGUT_00024__.RAST.CDS.2632 or Paraclostridium_bifermentans_MGYG_HGUT_00024__.RAST.CDS.2631 or Paraclostridium_bifermentans_MGYG_HGUT_00024__.RAST.CDS.2751
   MetaNetX MNXR2278

55. D-fructose transport via PEP:Pyr PTS
   D-Fructose [extracellular] + Phosphoenolpyruvate [cytoplasm] → D-Fructose 1-phosphate [cytoplasm] + Pyruvate [cytoplasm]
   Genes: Paraclostridium_bifermentans_MGYG_HGUT_00024__.RAST.CDS.1622 and unknown gene and Paraclostridium_bifermentans_MGYG_HGUT_00024__.RAST.CDS.26 and Paraclostridium_bifermentans_MGYG_HGUT_00024__.RAST.CDS.1622 and Paraclostridium_bifermentans_MGYG_HGUT_00024__.RAST.CDS.1622
   MetaNetX MNXR82881

56. Galactitol transport via PEP:Pyr PTS
   galactitol [extracellular] + Phosphoenolpyruvate [cytoplasm] → Galactitol 1-phosphate [cytoplasm] + Pyruvate [cytoplasm]
   Genes: unknown genes and Paraclostridium_bifermentans_MGYG_HGUT_00024__.RAST.CDS.26 and unknown genes
   MetaNetX MNXR2532

57. D-glucosamine transport via PEP:Pyr PTS
   D-Glucosamine [extracellular] + Phosphoenolpyruvate [cytoplasm] → D-Glucosamine 6-phosphate [cytoplasm] + Pyruvate [cytoplasm]
   Genes: unknown gene and Paraclostridium_bifermentans_MGYG_HGUT_00024__.RAST.CDS.26
   MetaNetX MNXR2545

58. D-glucose transport via ABC system, EC 3.6.3.17
   ATP [cytoplasm] + D-glucose [extracellular] + H2O [cytoplasm] → ADP [cytoplasm] + D-glucose [cytoplasm] + H+ [cytoplasm] + phosphate [cytoplasm]
   Genes: (Paraclostridium_bifermentans_MGYG_HGUT_00024__.RAST.CDS.2033 and unknown gene and Paraclostridium_bifermentans_MGYG_HGUT_00024__.RAST.CDS.2032) or Paraclostridium_bifermentans_MGYG_HGUT_00024__.RAST.CDS.1939
   MetaNetX MNXR93922

59. D-glucose transport via PEP:Pyr PTS
   D-glucose [extracellular] + Phosphoenolpyruvate [cytoplasm] → D-Glucose 6-phosphate [cytoplasm] + Pyruvate [cytoplasm]
   Genes: (Paraclostridium_bifermentans_MGYG_HGUT_00024__.RAST.CDS.1458 and Paraclostridium_bifermentans_MGYG_HGUT_00024__.RAST.CDS.1458 and Paraclostridium_bifermentans_MGYG_HGUT_00024__.RAST.CDS.1458) or (Paraclostridium_bifermentans_MGYG_HGUT_00024__.RAST.CDS.26 and Paraclostridium_bifermentans_MGYG_HGUT_00024__.RAST.CDS.1458 and unknown gene and Paraclostridium_bifermentans_MGYG_HGUT_00024__.RAST.CDS.1458 and Paraclostridium_bifermentans_MGYG_HGUT_00024__.RAST.CDS.1458) or ((Paraclostridium_bifermentans_MGYG_HGUT_00024__.RAST.CDS.1586 or Paraclostridium_bifermentans_MGYG_HGUT_00024__.RAST.CDS.2219) and (Paraclostridium_bifermentans_MGYG_HGUT_00024__.RAST.CDS.2219 or Paraclostridium_bifermentans_MGYG_HGUT_00024__.RAST.CDS.1586))
   MetaNetX MNXR93928

60. L-glutamine transport via ABC system, EC 3.6.3.21
   ATP [cytoplasm] + L-glutamine [extracellular] + H2O [cytoplasm] → ADP [cytoplasm] + L-glutamine [cytoplasm] + H+ [cytoplasm] + phosphate [cytoplasm]
   Genes: unknown genes and Paraclostridium_bifermentans_MGYG_HGUT_00024__.RAST.CDS.982
   MetaNetX MNXR2704

61. 4-aminobutyrate/glutamate antiport
   4-Aminobutanoate [cytoplasm] + L-glutamate [extracellular] ⇌ 4-Aminobutanoate [extracellular] + L-glutamate [cytoplasm]
   Genes: Paraclostridium_bifermentans_MGYG_HGUT_00024__.RAST.CDS.3045 or Paraclostridium_bifermentans_MGYG_HGUT_00024__.RAST.CDS.3041
   MetaNetX MNXR31598

62. L-glutamate transport via proton symport, reversible
   L-glutamate [extracellular] + H+ [extracellular] ⇌ L-glutamate [cytoplasm] + H+ [cytoplasm]
   Genes: Paraclostridium_bifermentans_MGYG_HGUT_00024__.RAST.CDS.1295 or Paraclostridium_bifermentans_MGYG_HGUT_00024__.RAST.CDS.1742 or Paraclostridium_bifermentans_MGYG_HGUT_00024__.RAST.CDS.2055
   MetaNetX MNXR31615

63. Glycyl-L-asparagine transport via ABC system
   ATP [cytoplasm] + Glycyl-L-asparagine [extracellular] + H2O [cytoplasm] → ADP [cytoplasm] + Glycyl-L-asparagine [cytoplasm] + H+ [cytoplasm] + phosphate [cytoplasm]
   Genes: Paraclostridium_bifermentans_MGYG_HGUT_00024__.RAST.CDS.619 or Paraclostridium_bifermentans_MGYG_HGUT_00024__.RAST.CDS.2645 or Paraclostridium_bifermentans_MGYG_HGUT_00024__.RAST.CDS.2643 or Paraclostridium_bifermentans_MGYG_HGUT_00024__.RAST.CDS.617 or Paraclostridium_bifermentans_MGYG_HGUT_00024__.RAST.CDS.618 or Paraclostridium_bifermentans_MGYG_HGUT_00024__.RAST.CDS.2644 or Paraclostridium_bifermentans_MGYG_HGUT_00024__.RAST.CDS.1815 or Paraclostridium_bifermentans_MGYG_HGUT_00024__.RAST.CDS.2639 or Paraclostridium_bifermentans_MGYG_HGUT_00024__.RAST.CDS.615 or Paraclostridium_bifermentans_MGYG_HGUT_00024__.RAST.CDS.1345 or Paraclostridium_bifermentans_MGYG_HGUT_00024__.RAST.CDS.681 or Paraclostridium_bifermentans_MGYG_HGUT_00024__.RAST.CDS.2640 or Paraclostridium_bifermentans_MGYG_HGUT_00024__.RAST.CDS.1758
   MetaNetX MNXR66738

64. Glycyl-L-aspartate transport via ABC system
   ATP [cytoplasm] + Glycyl-L-aspartate [extracellular] + H2O [cytoplasm] → ADP [cytoplasm] + Glycyl-L-aspartate [cytoplasm] + H+ [cytoplasm] + phosphate [cytoplasm]
   Genes: Paraclostridium_bifermentans_MGYG_HGUT_00024__.RAST.CDS.2645 or Paraclostridium_bifermentans_MGYG_HGUT_00024__.RAST.CDS.619 or Paraclostridium_bifermentans_MGYG_HGUT_00024__.RAST.CDS.2643 or Paraclostridium_bifermentans_MGYG_HGUT_00024__.RAST.CDS.617 or Paraclostridium_bifermentans_MGYG_HGUT_00024__.RAST.CDS.2644 or Paraclostridium_bifermentans_MGYG_HGUT_00024__.RAST.CDS.618 or Paraclostridium_bifermentans_MGYG_HGUT_00024__.RAST.CDS.1815 or Paraclostridium_bifermentans_MGYG_HGUT_00024__.RAST.CDS.681 or Paraclostridium_bifermentans_MGYG_HGUT_00024__.RAST.CDS.2640 or Paraclostridium_bifermentans_MGYG_HGUT_00024__.RAST.CDS.1758 or Paraclostridium_bifermentans_MGYG_HGUT_00024__.RAST.CDS.2639 or Paraclostridium_bifermentans_MGYG_HGUT_00024__.RAST.CDS.615 or Paraclostridium_bifermentans_MGYG_HGUT_00024__.RAST.CDS.1345
   MetaNetX MNXR66732

65. Glycine betaine transport via ABC system
   ATP [cytoplasm] + glycine betaine [extracellular] + H2O [cytoplasm] → ADP [cytoplasm] + glycine betaine [cytoplasm] + H+ [cytoplasm] + phosphate [cytoplasm]
   Genes: Paraclostridium_bifermentans_MGYG_HGUT_00024__.RAST.CDS.1643 or Paraclostridium_bifermentans_MGYG_HGUT_00024__.RAST.CDS.1642
   MetaNetX MNXR2744

66. Glycine betaine transport via proton symport, reversible
   glycine betaine [extracellular] + H+ [extracellular] ⇌ glycine betaine [cytoplasm] + H+ [cytoplasm]
   Genes: Paraclostridium_bifermentans_MGYG_HGUT_00024__.RAST.CDS.697 or Paraclostridium_bifermentans_MGYG_HGUT_00024__.RAST.CDS.1611
   MetaNetX MNXR2745

67. glycerol-3-phosphate transport in via proton symport
   Glycerol 3-phosphate [extracellular] + H+ [extracellular] ⇌ Glycerol 3-phosphate [cytoplasm] + H+ [cytoplasm]
   Genes: Paraclostridium_bifermentans_MGYG_HGUT_00024__.RAST.CDS.760
   MetaNetX MNXR27795

68. Gly-Cys ABC transporter
   ATP [cytoplasm] + Gly-Cys [extracellular] + H2O [cytoplasm] → ADP [cytoplasm] + Gly-Cys [cytoplasm] + H+ [cytoplasm] + phosphate [cytoplasm]
   Genes: Paraclostridium_bifermentans_MGYG_HGUT_00024__.RAST.CDS.619 or Paraclostridium_bifermentans_MGYG_HGUT_00024__.RAST.CDS.2645 or Paraclostridium_bifermentans_MGYG_HGUT_00024__.RAST.CDS.617 or Paraclostridium_bifermentans_MGYG_HGUT_00024__.RAST.CDS.2643 or Paraclostridium_bifermentans_MGYG_HGUT_00024__.RAST.CDS.618 or Paraclostridium_bifermentans_MGYG_HGUT_00024__.RAST.CDS.2644 or Paraclostridium_bifermentans_MGYG_HGUT_00024__.RAST.CDS.1815 or Paraclostridium_bifermentans_MGYG_HGUT_00024__.RAST.CDS.615 or Paraclostridium_bifermentans_MGYG_HGUT_00024__.RAST.CDS.1345 or Paraclostridium_bifermentans_MGYG_HGUT_00024__.RAST.CDS.2639 or Paraclostridium_bifermentans_MGYG_HGUT_00024__.RAST.CDS.1758 or Paraclostridium_bifermentans_MGYG_HGUT_00024__.RAST.CDS.2640 or Paraclostridium_bifermentans_MGYG_HGUT_00024__.RAST.CDS.681
   MetaNetX MNXR29608

69. Glycerol Transport via Channel
   Glycerol [cytoplasm] ⇌ Glycerol [extracellular]
   Genes: Paraclostridium_bifermentans_MGYG_HGUT_00024__.RAST.CDS.2180 or Paraclostridium_bifermentans_MGYG_HGUT_00024__.RAST.CDS.3007
   MetaNetX MNXR100343

70. Glycyl-L-glutamine transport via ABC system
   ATP [cytoplasm] + Glycyl-L-glutamine [extracellular] + H2O [cytoplasm] → ADP [cytoplasm] + Glycyl-L-glutamine [cytoplasm] + H+ [cytoplasm] + phosphate [cytoplasm]
   Genes: Paraclostridium_bifermentans_MGYG_HGUT_00024__.RAST.CDS.619 or Paraclostridium_bifermentans_MGYG_HGUT_00024__.RAST.CDS.2645 or Paraclostridium_bifermentans_MGYG_HGUT_00024__.RAST.CDS.2643 or Paraclostridium_bifermentans_MGYG_HGUT_00024__.RAST.CDS.617 or Paraclostridium_bifermentans_MGYG_HGUT_00024__.RAST.CDS.618 or Paraclostridium_bifermentans_MGYG_HGUT_00024__.RAST.CDS.2644 or Paraclostridium_bifermentans_MGYG_HGUT_00024__.RAST.CDS.1815 or Paraclostridium_bifermentans_MGYG_HGUT_00024__.RAST.CDS.2639 or Paraclostridium_bifermentans_MGYG_HGUT_00024__.RAST.CDS.1345 or Paraclostridium_bifermentans_MGYG_HGUT_00024__.RAST.CDS.615 or Paraclostridium_bifermentans_MGYG_HGUT_00024__.RAST.CDS.681 or Paraclostridium_bifermentans_MGYG_HGUT_00024__.RAST.CDS.2640 or Paraclostridium_bifermentans_MGYG_HGUT_00024__.RAST.CDS.1758
   MetaNetX MNXR66739